Oxidoreductases: acting on the CH-CH group of donors (EC 1.3) in the metabolic network seed_Seed272560_3 of Burkholderia pseudomallei (strain K96243)

- 4-methyl-trans-hex-2-enoyl-ACP:NAD+ oxidoreductase (A-specific) (rxn05433): NADH + 4-methyl-trans-hex-2-enoyl-ACP => NAD(+) + 4-methyl-hexanoyl-ACP [cytoplasm]. Genes: peg.4442. EC 1.3.1.0
- 6-methyl-trans-oct-2-enoyl-ACP:NAD+ oxidoreductase (A-specific) (rxn05434): NADH + 6-methyl-trans-oct-2-enoyl-ACP => NAD(+) + 6-methyl-octanoyl-ACP [cytoplasm]. Genes: peg.4442. EC 1.3.1.0
- 8-methyl-trans-dec-2-enoyl-ACP:NAD+ oxidoreductase (A-specific) (rxn05435): NADH + 8-methyl-trans-dec-2-enoyl-ACP => NAD(+) + 8-methyl-decanoyl-ACP [cytoplasm]. Genes: peg.4442. EC 1.3.1.0
- 10-methyl-trans-dodec-2-enoyl-ACP:NAD+ oxidoreductase (A-specific) (rxn05436): NADH + 10-methyl-trans-dodec-2-enoyl-ACP => NAD(+) + 10-methyl-dodecanoyl-ACP [cytoplasm]. Genes: peg.4442. EC 1.3.1.0
- 12-methyl-trans-tetra-dec-2-enoyl-ACP:NAD+ oxidoreductase (A-specific) (rxn05437): NADH + 12-methyl-trans-tetra-dec-2-enoyl-ACP => NAD(+) + 12-methyl-tetra-decanoyl-ACP [cytoplasm]. Genes: peg.4442. EC 1.3.1.0
- 14-methyl-trans-hexa-dec-2-enoyl-ACP:NAD+ oxidoreductase (A-specific) (rxn05438): NADH + 14-methyl-trans-hexa-dec-2-enoyl-ACP => NAD(+) + 14-methyl-hexa-decanoyl-ACP [cytoplasm]. Genes: peg.4442. EC 1.3.1.0
- 5-methyl-trans-hex-2-enoyl-ACP:NAD+ oxidoreductase (A-specific) (rxn05439): NADH + 5-methyl-trans-hex-2-enoyl-ACP => NAD(+) + 5-methyl-hexanoyl-ACP [cytoplasm]. Genes: peg.4442. EC 1.3.1.0
- 7-methyl-trans-oct-2-enoyl-ACP:NAD+ oxidoreductase (A-specific) (rxn05440): NADH + 7-methyl-trans-oct-2-enoyl-ACP => NAD(+) + 7-methyl-octanoyl-ACP [cytoplasm]. Genes: peg.4442. EC 1.3.1.0
- 9-methyl-trans-dec-2-enoyl-ACP:NAD+ oxidoreductase (A-specific) (rxn05441): NADH + 9-methyl-trans-dec-2-enoyl-ACP => NAD(+) + 9-methyl-decanoyl-ACP [cytoplasm]. Genes: peg.4442. EC 1.3.1.0
- 11-methyl-trans-dodec-2-enoyl-ACP:NAD+ oxidoreductase (A-specific) (rxn05442): NADH + 11-methyl-trans-dodec-2-enoyl-ACP => NAD(+) + 11-methyl-dodecanoyl-ACP [cytoplasm]. Genes: peg.4442. EC 1.3.1.0
- 13-methyl-trans-tetra-dec-2-enoyl-ACP:NAD+ oxidoreductase (A-specific) (rxn05443): NADH + 13-methyl-trans-tetra-dec-2-enoyl-ACP => NAD(+) + 13-methyl-tetra-decanoyl-ACP [cytoplasm]. Genes: peg.4442. EC 1.3.1.0
- 15-methyl-trans-hexa-dec-2-enoyl-ACP:NAD+ oxidoreductase (A-specific) (rxn05444): NADH + 15-methyl-trans-hexa-dec-2-enoyl-ACP => NAD(+) + 15-methyl-hexa-decanoyl-ACP [cytoplasm]. Genes: peg.4442. EC 1.3.1.0
- 4-methyl-trans-pent-2-enoyl-ACP:NAD+ oxidoreductase (A-specific) (rxn05445): NADH + 4-methyl-trans-pent-2-enoyl-ACP => NAD(+) + 4-methyl-pentanoyl-ACP [cytoplasm]. Genes: peg.4442. EC 1.3.1.0
- 6-methyl-trans-hept-2-enoyl-ACP:NAD+ oxidoreductase (A-specific) (rxn05446): NADH + 6-methyl-trans-hept-2-enoyl-ACP => NAD(+) + 6-methyl-heptanoyl-ACP [cytoplasm]. Genes: peg.4442. EC 1.3.1.0
- 8-methyl-trans-non-2-enoyl-ACP:NAD+ oxidoreductase (A-specific) (rxn05447): NADH + 8-methyl-trans-non-2-enoyl-ACP => NAD(+) + 8-methyl-nonanoyl-ACP [cytoplasm]. Genes: peg.4442. EC 1.3.1.0
- 10-methyl-trans-undec-2-enoyl-ACP:NAD+ oxidoreductase (A-specific) (rxn05448): NADH + 10-methyl-trans-undec-2-enoyl-ACP => NAD(+) + 10-methyl-undecanoyl-ACP [cytoplasm]. Genes: peg.4442. EC 1.3.1.0
- 12-methyl-trans-tridec-2-enoyl-ACP:NAD+ oxidoreductase (A-specific) (rxn05449): NADH + 12-methyl-trans-tridec-2-enoyl-ACP => NAD(+) + 12-methyl-tridecanoyl-ACP [cytoplasm]. Genes: peg.4442. EC 1.3.1.0
- 14-methyl-trans-pentadec-2-enoyl-ACP:NAD+ oxidoreductase (A-specific) (rxn05450): NADH + 14-methyl-trans-pentadec-2-enoyl-ACP => NAD(+) + 14-methyl-pentadecanoyl-ACP [cytoplasm]. Genes: peg.4442. EC 1.3.1.0
- trans-Octodec-2-enoyl-ACP:NAD+ oxidoreductase (A-specific) (rxn05464): NADH + trans-Octodec-2-enoyl-ACP => NAD(+) + Octodecanoyl-ACP [cytoplasm]. Genes: peg.4442. EC 1.3.1.0
- Prephenate:NAD+ oxidoreductase(decarboxylating) (rxn01268): NAD(+) + prephenate => NADH + CO2 + 3-(4-hydroxyphenyl)pyruvate [cytoplasm]. Genes: peg.4863. EC 1.3.1.12
- Prephenate:NADP+ oxidoreductase(decarboxylating) (rxn01269): NADP(+) + prephenate => NADPH + CO2 + 3-(4-hydroxyphenyl)pyruvate [cytoplasm]. Genes: peg.4863. EC 1.3.1.13
- Butyryl-[acyl-carrier protein]:malonyl-CoA C-acyltransferase(decarboxylating, oxoacyl- and enoyl-reducing) (rxn05322): NADH + trans-but-2-enoyl-[acp] => NAD(+) + Butyryl-ACP [cytoplasm]. Genes: peg.4442. EC 1.3.1.9, 2.3.1.86
- Dodecanoyl-[acyl-carrier protein]:malonyl-CoA C-acyltransferase(decarboxylating, oxoacyl- and enoyl-reducing) (rxn05324): NADH + trans-Dodec-2-enoyl-[acp] => NAD(+) + Dodecanoyl-ACP [cytoplasm]. Genes: peg.4442. EC 1.3.1.9, 2.3.1.86
- Hexanoyl-[acyl-carrier protein]:malonyl-CoA C-acyltransferase(decarboxylating, oxoacyl- and enoyl-reducing) (rxn05326): NADH + (2E)-Hexenoyl-[acp] => NAD(+) + Hexanoyl-ACP [cytoplasm]. Genes: peg.4442. EC 1.3.1.9, 2.3.1.86
- Octanoyl-[acyl-carrier protein]:malonyl-CoA C-acyltransferase(decarboxylating, oxoacyl- and enoyl-reducing) (rxn05325): NADH + (2E)-Octenoyl-[acp] => NAD(+) + Octanoyl-ACP [cytoplasm]. Genes: peg.4442. EC 1.3.1.9, 2.3.1.86
- Decanoyl-[acyl-carrier protein]:malonyl-CoA C-acyltransferase(decarboxylating, oxoacyl- and enoyl-reducing) (rxn05327): NADH + trans-Dec-2-enoyl-[acp] => NAD(+) + Decanoyl-ACP [cytoplasm]. Genes: peg.4442. EC 1.3.1.9, 2.3.1.86
- Tetradecanoyl-[acyl-carrier protein]:malonyl-CoA C-acyltransferase(decarboxylating, oxoacyl- and enoyl-reducing) (rxn05323): NADH + (2E)-Tetradecenoyl-[acp] => NAD(+) + myristoyl-[acyl-carrier protein] [cytoplasm]. Genes: peg.4442. EC 1.3.1.9, 2.3.1.86
- Hexadecanoyl-[acyl-carrier protein]:malonyl-CoA C-acyltransferase(decarboxylating, oxoacyl- and enoyl-reducing) (rxn05328): NADH + trans-Hexadec-2-enoyl-[acp] => NAD(+) + palmitoyl-[acyl-carrier protein] [cytoplasm]. Genes: peg.4442. EC 1.3.1.9
- trans-2-hexenoyl-CoA  reductase (NAD+) (rxn10010): (2E)-hexenoyl-CoA + NADH + H(+) => hexanoyl-CoA + NAD(+) [cytoplasm]. Genes: peg.1255 or peg.2765. EC 1.3.1.44
- (1R,6S)-1,6-dihydroxycyclohexa-2,4-diene-1-carboxylate:NAD+ oxidoreductase (decarboxylating) (rxn00584): NAD(+) + (1R,6S)-1,6-dihydroxycyclohexa-2,4-diene-1-carboxylate => NADH + CO2 + catechol [cytoplasm]. Genes: peg.1955. EC 1.3.1.25
- UDP-N-acetylmuramate:NADP+ oxidoreductase (rxn02285): NADPH + H(+) + UDP-N-acetyl-3-O-(1-carboxyvinyl)-alpha-D-glucosamine => UDP-N-acetyl-alpha-D-muramate + NADP(+) [cytoplasm]. Genes: peg.3182. EC 1.3.1.98
- acyl-CoA dehydrogenase (octanoyl-CoA) (rxn10011): (2E)-octenoyl-CoA + NADH + H(+) => octanoyl-CoA + NAD(+) [cytoplasm]. Genes: peg.1255 or peg.2765. EC 1.3.99.3
- acyl-CoA dehydrogenase (dodecanoyl-CoA) (rxn10013): (2E)-dodecenoyl-CoA + NADH + H(+) => dodecanoyl-CoA + NAD(+) [cytoplasm]. Genes: peg.1255 or peg.2765. EC 1.3.1.9
- acyl-CoA dehydrogenase (tetradecanoyl-CoA) (rxn10014): (2E)-tetradecenoyl-CoA + NADH + H(+) => tetradecanoyl-CoA + NAD(+) [cytoplasm]. Genes: peg.1255 or peg.2765. EC 1.3.99.3
- acyl-CoA dehydrogenase (hexadecanoyl-CoA) (rxn05732): (2E)-hexadecenoyl-CoA + NADH + H(+) => hexadecanoyl-CoA + NAD(+) [cytoplasm]. Genes: peg.1255 or peg.2765. EC 1.3.1.38
- R05812 (rxn04050): NADP(+) + Co-precorrin-6B <=> NADPH + Cobalt-precorrin 6 + H(+) [cytoplasm]. Genes: peg.4788. EC 1.3.1.54
- (S)-2-methylbutanoyl-CoA:oxygen 2,3-oxidoreductase (rxn02268): 2 (2S)-2-methylbutanoyl-CoA + O2 => 2 (2E)-2-methylbut-2-enoyl-CoA + 2 H2O [cytoplasm]. Genes: peg.845 or peg.1255 or peg.2765. EC 1.3.99.2
- 2-Methylpropanoyl-CoA:oxygen 2,3-oxidoreductase (rxn01923): 2 2-methylpropanoyl-CoA + O2 => 2 2-methylpropenoyl-CoA + 2 H2O [cytoplasm]. Genes: peg.845. EC 1.3.99.2
- coproporphyrinogen-III:S-adenosyl-L-methionine oxidoreductase(decarboxylating) (rxn04704): 2 5'-deoxyadenosine + 2 CO2 + protoporphyrinogen IX + 2 L-methionine <=> 2 S-adenosyl-L-methionine + coproporphyrinogen III [cytoplasm]. Genes: peg.4339 or peg.4095. EC 1.3.98.3
- 3-methylbutanoyl-CoA:(acceptor) 2,3-oxidoreductase (rxn02866): 3-methylbut-2-enoyl-CoA + FADH2 + 2 H(+) <=> 3-methylbutanoyl-CoA + FAD [cytoplasm]. Genes: peg.2156 or peg.1472. EC 1.3.8.4
- Succinate:(acceptor) oxidoreductase (rxn00288): FADH2 + 2 H(+) + fumarate <=> FAD + succinate [cytoplasm]. Genes: peg.1766 and peg.1767 and peg.1768 and peg.1769. EC 1.3.5.1
- protoporphyrinogen-IX:oxygen oxidoreductase (rxn02304): 2 Protoporphyrin + 6 H2O <=> 2 protoporphyrinogen IX + 3 O2 [cytoplasm]. EC 1.3.3.4
- S-Adenosyl-L-methionine:uroporphyrin-III C-methyltransferase (rxn02774): NADH + H(+) + sirohydrochlorin <=> NAD(+) + Precorrin 2 [cytoplasm]. Genes: peg.1228 or peg.3358. EC 1.3.1.76
- precorrin-6Y:NADP+ oxidoreductase (rxn03492): Precorrin 6A + NADPH + 3 H(+) <=> NADP(+) + precorrin-6B [cytoplasm]. Genes: peg.4788. EC 1.3.1.54
- Butanoyl-CoA:(acceptor) 2,3-oxidoreductase (rxn00868): NADH + (2E)-butenoyl-CoA + H(+) => butanoyl-CoA + NAD(+) [cytoplasm]. Genes: peg.845 or peg.1255 or peg.2765. EC 1.3.1.44, 1.3.1.9
- (S)-dihydroorotate:quinone oxidoreductase (rxn08335): ubiquinone-8 + (S)-dihydroorotate => ubiquinol-8 + orotate [cytoplasm]. Genes: peg.4003. EC 1.3.5.2
- fumarate reductase complex (i.e. FRD, involved in anaerobic respiration, repressed in aerobic respiration) (rxn09272): ubiquinol-8 + fumarate <=> ubiquinone-8 + succinate [cytoplasm]. Genes: peg.1766 and peg.1767 and peg.1768 and peg.1769. EC 1.3.5.1
- Butanoyl-CoA:oxygen 2-oxidoreductase (rxn00872): butanoyl-CoA + FAD <=> FADH2 + (2E)-butenoyl-CoA + 2 H(+) [cytoplasm]. Genes: peg.2156 or peg.1472. EC 1.3.8.7, 1.3.8.1
- dihydroorotic acid (menaquinone-8) (rxn08336): (S)-dihydroorotate + menaquinone-8 => menaquinol-8 + orotate [cytoplasm]. Genes: peg.4003. EC 1.3.3.1
- fumarate reductase (rxn08527): menaquinol-8 + fumarate <=> menaquinone-8 + succinate [cytoplasm]. Genes: peg.1766 and peg.1767 and peg.1768 and peg.1769. EC 1.3.99.1
- Coproporphyrinogen:oxygen oxidoreductase(decarboxylating) (rxn02303): 2 CO2 + protoporphyrinogen IX + 2 H2O <=> 2 H(+) + O2 + coproporphyrinogen III [cytoplasm]. Genes: peg.3513. EC 1.3.3.3
- (S)-dihydroorotate:fumarate oxidoreductase (rxn01360): (S)-dihydroorotate + O2 => orotate + H2O2 [cytoplasm]. Genes: peg.4003. EC 1.3.98.1
- fumarate reductase (rxn08528): 2-demethylmenaquinone-8 + succinate <=> 2-demethylmenaquinol-8 + fumarate [cytoplasm]. Genes: peg.1766 and peg.1767 and peg.1768 and peg.1769. EC 1.3.99.1
